One subsystem of EMBL GEMs Clostridium novyi NT, a genome-scale metabolic model of Clostridium novyi NT: 3 reactions and 2 genes.
The model file names no subsystems; reactions are grouped by the subsystem or pathway that their identifiers have in BiGG, VMH, KEGG or MetaCyc, so a group may be only a fragment of its pathway.

1. L-2,3,4,5-tetrahydrodipicolinate N2-acetyltransferase, EC 2.3.1.89
   Acetyl-CoA + H2O + 2,3,4,5-Tetrahydrodipicolinate → Coenzyme A + N-Acetyl-L-2-amino-6-oxopimelate  (cytosol)
   Genes: NT01CX_RS04525 [WP_011721864_1]

2. E N-acetyl-L,L-diaminopimelate aminotransferase, EC 2.6.1.-
   L-Glutamate + N-Acetyl-L-2-amino-6-oxopimelate ⇌ 2-Oxoglutarate + N6-Acetyl-LL-2,6-diaminoheptanedioate  (cytosol)
   Genes: NT01CX_RS07430 [WP_011722448_1]

3. N-acetyl-L,L-diaminopimelate deacetylase, EC 3.5.1.47
   H2O + N6-Acetyl-LL-2,6-diaminoheptanedioate ⇌ LL-2,6-Diaminoheptanedioate + Acetate  (cytosol)

Genes: NT01CX_RS07430, NT01CX_RS04525

Subsystem: Lysine biosynthesis